Pathway: RNA degradation - Deinococcus superficialis VB343
KEGG pathway dsj03018
Organism: Deinococcus superficialis VB343 (Prokaryotes > Bacteria > Deinococcota > Deinococcales)
Projected from a reference pathway through KEGG orthologs, so not all of it need apply to this organism.
Only part of this genome's gene assignments is listed here.
Class: Genetic Information Processing > Folding, sorting and degradation

The correct processing, quality control and turnover of cellular RNA molecules are critical to many aspects in the expression of genetic information. In eukaryotes, two major pathways of mRNA decay exist and both pathways are initiated by poly(A) shortening of the mRNA. In the 5' to 3' pathway, this is followed by decapping which then permits the 5' to 3' exonucleolytic degradation of transcripts. In the 3' to 5' pathway, the exosome, a large multisubunit complex, plays a key role. The exosome exists in archaeal cells, too. In bacteria, endoribonuclease E, a key enzyme involved in RNA decay and processing, organizes a protein complex called degradosome. RNase E or R interacts with the phosphate-dependent exoribonuclease polynucleotide phosphorylase, DEAD-box helicases, and additional factors in the RNA-degrading complex.

## Genes
* rho (ACINK0_12660): transcription termination factor Rho [K03628]
